Selenocysteinyl-tRNA(Sec) biosynthesis in Vibrio cincinnatiensis DSM 19608

Class: Aminoacyl-tRNA biosynthesis. Proteins placed by automatic annotation (unreviewed entries).

Sub-pathway: L-seryl-tRNA(Sec) from L-serine and tRNA(Sec)
Step 1 of 1: serine--tRNA ligase (EC 6.1.1.11). Genes: serS (SAMN02745782_00398, A0A1T4KZN9)
  tRNA(Sec) + L-serine + ATP = L-seryl-tRNA(Sec) + AMP + diphosphate + H(+) [RHEA:42580]
  tRNA(Ser) + L-serine + ATP = L-seryl-tRNA(Ser) + AMP + diphosphate + H(+) [RHEA:12292]
